Hexose metabolism in Anatilimnocola aggregata

Class: Carbohydrate metabolism. Proteins placed by automatic annotation (unreviewed entries).

Member: aldose 1-epimerase (EC 5.1.3.3). Genes: mro (ETAA8_59600, A0A517YKQ6)
  alpha-D-glucose = beta-D-glucose [RHEA:10264]
